MapMan bin: Phytohormone action > signalling peptides > NCRP (non-cysteine-rich-peptide) category > CIF-peptide activity > TWS-precursor polypeptide (TWS1)
Species: Setaria viridis
Database: MapMan bin assignment (PLAZA 5.0)
Identifier: 11.10.1.4.1
Parent bin: Phytohormone action > signalling peptides > NCRP (non-cysteine-rich-peptide) category > CIF-peptide activity

Genes assigned to this bin (1):
- LOC117836252 (uncharacterized LOC117836252)
